Oleispira_sp__MAG_03__testmultiplegenomes_RAST_fbamodel_SEED_model (TheMEMOLab/SalmonMicrobialGenomeAtlas_SMGA): superpathway of chorismate metabolism
Organism: Oleispira sp.
4 reactions and 4 genes.
The model file names no subsystems; reactions are grouped by the subsystem or pathway that their identifiers have in BiGG, VMH, KEGG or MetaCyc, so a group may be only a fragment of its pathway.

1. 1,4-dihydroxy-2-naphthoate octaprenyltransferase, EC 2.5.1.74
   1-4-Dihydroxy-2-naphthoate + Farnesylfarnesylgeraniol => CO2 + PPi + 2-Demethylmenaquinol 8  (cytosol_0)
   Genes: Oleispira_sp._MAG_03__testmultiplegenomes.RAST.CDS.222

2. 5 demethylubiquinone 8 methyltransferase, EC 2.1.1.64
   S-Adenosyl-L-methionine + 2-Octaprenyl-3-methyl-5-hydroxy-6-methoxy-1,4-benzoquinol <=> S-Adenosyl-homocysteine + H+ + Ubiquinol-8  (cytosol_0)
   Genes: Oleispira_sp._MAG_03__testmultiplegenomes.RAST.CDS.1834

3. 2-Octaprenyl-6-methoxy-benzoquinol methylase, EC 2.1.1.201
   S-Adenosyl-L-methionine + 2-Octaprenyl-6-methoxy-1,4-benzoquinol <=> S-Adenosyl-homocysteine + H+ + 2-Octaprenyl3-methyl-6-methoxy- 1,4-benzoquinol  (cytosol_0)
   Genes: Oleispira_sp._MAG_03__testmultiplegenomes.RAST.CDS.3373

4. GTP 7,8-8,9-dihydrolase, EC 3.5.4.16
   H2O + GTP => Formate + H+ + 7,8-Dihydroneopterin 3'-triphosphate  (cytosol_0)
   Genes: Oleispira_sp._MAG_03__testmultiplegenomes.RAST.CDS.1394

Genes: Oleispira_sp._MAG_03__testmultiplegenomes.RAST.CDS.222, Oleispira_sp._MAG_03__testmultiplegenomes.RAST.CDS.1834, Oleispira_sp._MAG_03__testmultiplegenomes.RAST.CDS.1394, Oleispira_sp._MAG_03__testmultiplegenomes.RAST.CDS.3373